# Coenzyme metabolism > prenylquinone biosynthesis > 4-hydroxybenzoate biosynthesis

Organism: Anthoceros agrestis
Source: MapMan bin assignment (PLAZA 5.0)

Coenzyme metabolism > prenylquinone biosynthesis > 4-hydroxybenzoate biosynthesis > p-coumarate:CoA ligase (4CL) (1):
- AagrBONN_evm.TU.Sc2ySwM_362.900

Identifier: 7.8.1
Parent bin: Coenzyme metabolism > prenylquinone biosynthesis
Child terms with annotated genes: Coenzyme metabolism > prenylquinone biosynthesis > 4-hydroxybenzoate biosynthesis > p-coumarate:CoA ligase (4CL) (1)
